Valine, leucine and isoleucine biosynthesis - Harpegnathos saltator (Jerdon's jumping ant)
KEGG pathway hst00290
Organism: Harpegnathos saltator (Jerdon's jumping ant) (Eukaryotes > Animals > Insects > Hymenoptera)
Derived from the reference map by orthology, which does not show that the pathway is active here.
Class: Metabolism > Amino acid metabolism

Reactions
* 3-Methyl-2-oxobutanoic acid => L-Valine. L-Valine + 2-Oxoglutarate <=> 3-Methyl-2-oxobutanoic acid + L-Glutamate (R01214, EC 2.6.1.42). Catalysed by branched-chain amino acid aminotransferase: Bcat (105183034).
* (S)-3-Methyl-2-oxopentanoic acid => L-Isoleucine. L-Isoleucine + 2-Oxoglutarate <=> (S)-3-Methyl-2-oxopentanoic acid + L-Glutamate (R02199, EC 2.6.1.42). Catalysed by branched-chain amino acid aminotransferase: Bcat.
* L-Threonine => 2-Oxobutanoate. L-Threonine <=> 2-Oxobutanoate + Ammonia (R00996, EC 4.3.1.19). Catalysed by threonine dehydratase: Srr (105189156).
* L-Leucine <=> 4-Methyl-2-oxopentanoate. L-Leucine + 2-Oxoglutarate <=> 4-Methyl-2-oxopentanoate + L-Glutamate (R01090, EC 2.6.1.42). Catalysed by branched-chain amino acid aminotransferase: Bcat.
